# Protein homeostasis > ubiquitin-proteasome system > ubiquitin-fold protein conjugation > Cullin-based ubiquitylation complexes > CUL3-BTB E3 ubiquitin ligase complexes > scaffold component CUL3

Organism: Avicennia marina
Source: MapMan bin assignment (PLAZA 5.0)

Genes assigned to this bin (3):
- MSTRG.13416
- MSTRG.2350
- MSTRG.7810

Identifier: 19.2.2.8.2.1
Parent bin: Protein homeostasis > ubiquitin-proteasome system > ubiquitin-fold protein conjugation > Cullin-based ubiquitylation complexes > CUL3-BTB E3 ubiquitin ligase complexes
